CTP biosynthesis via salvage pathway in Macaca nemestrina

Class: Pyrimidine metabolism. Proteins placed by automatic annotation (unreviewed entries).

Sub-pathway: CTP from cytidine
Step 1 of 3: uridine/cytidine kinase (EC 2.7.1.48). Genes: ENSMNEG00000018272.1 (A0A2K6AXQ9)
  uridine + ATP = UMP + ADP + H(+) [RHEA:16825]
  cytidine + ATP = CMP + ADP + H(+) [RHEA:24674]
Step 1 of 3: uridine/cytidine kinase (EC 2.7.1.48). Genes: ENSMNEG00000018272.1 (A0A2K6AXR8), ENSMNEG00000036653.1 (A0A2K6CS13), ENSMNEG00000040312.1 (A0A2K6DE91)
  cytidine + ATP = CMP + ADP + H(+) [RHEA:24674]
  uridine + ATP = UMP + ADP + H(+) [RHEA:16825]
